A KEGG organism pathway
Organism: Camponotus floridanus (Florida carpenter ant) (Eukaryotes > Animals > Insects > Hymenoptera)
The steps and any description are KEGG's general ones. This genome's genes are matched to them by orthology.

Reaction sequence 1:
(1) L-Methionine => S-Adenosyl-L-methionine. Orthophosphate + Diphosphate + S-Adenosyl-L-methionine <=> ATP + L-Methionine + H2O (R00177, EC 2.5.1.6). Catalysed by S-adenosylmethionine synthetase: Sam-S (105252118).
(2) S-Adenosyl-L-methionine => S-Adenosyl-L-homocysteine. S-Adenosyl-L-methionine + DNA cytosine <=> S-Adenosyl-L-homocysteine + 5-Methylcytosine in DNA (R04858, EC 2.1.1.37). Catalysed by DNA (cytosine-5)-methyltransferase 1: 105252178.
(3) S-Adenosyl-L-homocysteine => L-Homocysteine. S-Adenosyl-L-homocysteine + H2O <=> Adenosine + L-Homocysteine (R00192, EC 3.13.2.1). Catalysed by adenosylhomocysteinase: Ahcy (105248117), 105249924.
(4) L-Serine + L-Homocysteine => L-Cystathionine. L-Serine + L-Homocysteine <=> L-Cystathionine + H2O (R01290, EC 4.2.1.22). Catalysed by cystathionine beta-synthase: Cbs (105255802).

Reaction sequence 2 (genes listed for only part of it):
(1) L-Methionine => S-Adenosyl-L-methionine. Reaction R00177 (Sam-S), as in step 1 of reaction sequence 1.
(2) S-Adenosyl-L-methionine => S-Adenosylmethioninamine. S-Adenosyl-L-methionine + H+ <=> S-Adenosylmethioninamine + CO2 (R00178, EC 4.1.1.50). Catalysed by S-adenosylmethionine decarboxylase: SamDC (105257180).
(3) S-Adenosylmethioninamine => 5'-Methylthioadenosine. S-Adenosylmethioninamine + Putrescine <=> 5'-Methylthioadenosine + Spermidine (R01920, EC 2.5.1.16). Catalysed by spermidine synthase: SpdS (105254451).
(4) 5'-Methylthioadenosine => 5-Methylthio-D-ribose. Reaction R01401. No gene is listed for this step.
(5) 5-Methylthio-D-ribose => S-Methyl-5-thio-D-ribose 1-phosphate. Reaction R04143. No gene is listed for this step.
  Alternative to steps 4-5: 5'-Methylthioadenosine => S-Methyl-5-thio-D-ribose 1-phosphate. 5'-Methylthioadenosine + Orthophosphate <=> Adenine + S-Methyl-5-thio-D-ribose 1-phosphate (R01402, EC 2.4.2.28). Catalysed by 5'-methylthioadenosine phosphorylase: 105259436.
(6) S-Methyl-5-thio-D-ribose 1-phosphate <=> S-Methyl-5-thio-D-ribulose 1-phosphate (R04420, EC 5.3.1.23). Catalysed by methylthioribose-1-phosphate isomerase: 105255290.
(7) S-Methyl-5-thio-D-ribulose 1-phosphate => 2,3-Diketo-5-methylthiopentyl-1-phosphate. S-Methyl-5-thio-D-ribulose 1-phosphate <=> 2,3-Diketo-5-methylthiopentyl-1-phosphate + H2O (R07392, EC 4.2.1.109). Catalysed by methylthioribulose-1-phosphate dehydratase: 105255333.
(8) 2,3-Diketo-5-methylthiopentyl-1-phosphate => 2-Hydroxy-3-keto-5-methylthiopentenyl-1-phosphate. Reaction R07393. No gene is listed for this step.
(9) 2-Hydroxy-3-keto-5-methylthiopentenyl-1-phosphate => 1,2-Dihydroxy-5-(methylthio)pent-1-en-3-one. Reaction R07394. No gene is listed for this step.
  Alternative to steps 8-9: 2,3-Diketo-5-methylthiopentyl-1-phosphate => 1,2-Dihydroxy-5-(methylthio)pent-1-en-3-one. 2,3-Diketo-5-methylthiopentyl-1-phosphate + H2O <=> 1,2-Dihydroxy-5-(methylthio)pent-1-en-3-one + Orthophosphate (R07395, EC 3.1.3.77). Catalysed by enolase-phosphatase E1: Enoph (105252042).
(10) 1,2-Dihydroxy-5-(methylthio)pent-1-en-3-one => 4-Methylthio-2-oxobutanoic acid. 1,2-Dihydroxy-5-(methylthio)pent-1-en-3-one + Oxygen <=> 4-Methylthio-2-oxobutanoic acid + Formate (R07364, EC 1.13.11.54). Catalysed by 1,2-dihydroxy-3-keto-5-methylthiopentene dioxygenase: Adi1 (105255839).
(11) 4-Methylthio-2-oxobutanoic acid => L-Methionine. 4-Methylthio-2-oxobutanoic acid + L-Glutamate <=> L-Methionine + 2-Oxoglutarate (R07396, EC 2.6.1.5). Catalysed by tyrosine aminotransferase: Tat (105254667).

Further reactions:
  L-Cystathionine => L-Homocysteine. L-Cystathionine + H2O <=> L-Homocysteine + Ammonia + Pyruvate (R01286, EC 4.4.1.13). Catalysed by kynurenine---oxoglutarate transaminase / cysteine-S-conjugate beta-lyase / glutamine---phenylpyruvate transaminase: 105252539, 112638491.
  L-Cystathionine <=> L-Cysteine. L-Cystathionine + H2O <=> L-Cysteine + Ammonia + 2-Oxobutanoate (R01001, EC 4.4.1.1). Catalysed by cystathionine gamma-lyase: Cth (105249344), 105256273.
  S-Adenosyl-L-methionine => S-Adenosyl-L-homocysteine. S-Adenosyl-L-methionine + Glycine <=> S-Adenosyl-L-homocysteine + Sarcosine (R00367, EC 2.1.1.20). Catalysed by glycine N-methyltransferase: Gnmt (105256576).
  S-Adenosylmethioninamine => 5'-Methylthioadenosine. S-Adenosylmethioninamine + Spermidine <=> 5'-Methylthioadenosine + Spermine (R02869, EC 2.5.1.22). Catalysed by spermine synthase: Sms (105258881).
  1,2-Dihydroxy-5-(methylthio)pent-1-en-3-one => 3-(Methylthio)propanoate. 1,2-Dihydroxy-5-(methylthio)pent-1-en-3-one + Oxygen <=> 3-(Methylthio)propanoate + Formate + CO (R07363, EC 1.13.11.53). Catalysed by 1,2-dihydroxy-3-keto-5-methylthiopentene dioxygenase: Adi1.
  L-Homocysteine => L-Methionine. S-Methyl-L-methionine + L-Homocysteine <=> 2 L-Methionine (R11063, EC 2.1.1.10). Catalysed by homocysteine S-methyltransferase: 105257282, 105257289.
  2-Oxobutanoate <=> (S)-2-Aminobutanoate. (S)-2-Aminobutanoate + 2-Oxoglutarate <=> 2-Oxobutanoate + L-Glutamate (R10991, EC 2.6.1.42). Catalysed by branched-chain amino acid aminotransferase: Bcat (105249673).
  (S)-2-Aminobutanoate => gamma-L-Glutamyl-L-2-aminobutyrate. ATP + L-Glutamate + (S)-2-Aminobutanoate <=> ADP + Orthophosphate + gamma-L-Glutamyl-L-2-aminobutyrate (R10993, EC 6.3.2.2). Catalysed by glutamate---cysteine ligase catalytic subunit: Gclc (105254755); glutamate---cysteine ligase regulatory subunit: Gclm (105251392).
  gamma-L-Glutamyl-L-2-aminobutyrate => Ophthalmate. ATP + gamma-L-Glutamyl-L-2-aminobutyrate + Glycine <=> ADP + Orthophosphate + Ophthalmate (R10994, EC 6.3.2.3). Catalysed by glutathione synthase: 105252314, 105257902, 112638224.
  L-Cysteine <=> Pyruvate. L-Cysteine + H2O <=> Hydrogen sulfide + Pyruvate + Ammonia (R00782, EC 4.4.1.1, 4.4.1.13). Catalysed by kynurenine---oxoglutarate transaminase / cysteine-S-conjugate beta-lyase / glutamine---phenylpyruvate transaminase: 105252539, 112638491; cystathionine gamma-lyase: Cth, 105256273.
  L-Cysteine => 3-Sulfino-L-alanine. L-Cysteine + Oxygen <=> 3-Sulfino-L-alanine (R00893, EC 1.13.11.20). Catalysed by cysteine dioxygenase: 105248721.
  3-Sulfino-L-alanine => 3-Sulfinylpyruvate. 3-Sulfino-L-alanine + 2-Oxoglutarate <=> 3-Sulfinylpyruvate + L-Glutamate (R02619, EC 2.6.1.1). Catalysed by aspartate aminotransferase, cytoplasmic: Got1 (105251033); aspartate aminotransferase, mitochondrial: Got2 (105252514).
  Mercaptopyruvate => 3-Mercaptolactate. 3-Mercaptolactate + NAD+ <=> Mercaptopyruvate + NADH + H+ (R03104, EC 1.1.1.27). Catalysed by L-lactate dehydrogenase: 105256799, 105256801, 105256803, 105256807.
  L-Cysteine <=> Mercaptopyruvate. L-Cysteine + 2-Oxoglutarate <=> Mercaptopyruvate + Glutamate (R00896, EC 2.6.1.1). Catalysed by aspartate aminotransferase, cytoplasmic: Got1; aspartate aminotransferase, mitochondrial: Got2.
  L-Cysteate <=> 3-Sulfopyruvate. L-Cysteate + 2-Oxoglutarate <=> 3-Sulfopyruvate + L-Glutamate (R02433, EC 2.6.1.1). Catalysed by aspartate aminotransferase, cytoplasmic: Got1; aspartate aminotransferase, mitochondrial: Got2.
  L-Cystine => Thiocysteine. L-Cystine + H2O <=> Pyruvate + Ammonia + Thiocysteine (R02408, EC 4.4.1.1, 4.4.1.13). Catalysed by kynurenine---oxoglutarate transaminase / cysteine-S-conjugate beta-lyase / glutamine---phenylpyruvate transaminase: 105252539, 112638491; cystathionine gamma-lyase: Cth, 105256273.
  O-Phospho-L-serine <=> 3-Phosphonooxypyruvate. O-Phospho-L-serine + 2-Oxoglutarate <=> 3-Phosphonooxypyruvate + L-Glutamate (R04173, EC 2.6.1.52). Catalysed by phosphoserine aminotransferase: 105253005.
  3-Phosphonooxypyruvate <=> 3-Phospho-D-glycerate. 3-Phospho-D-glycerate + NAD+ <=> 3-Phosphonooxypyruvate + NADH + H+ (R01513, EC 1.1.1.95). Catalysed by D-3-phosphoglycerate dehydrogenase / 2-oxoglutarate reductase: 105252893.
  (2R)-3-Sulfolactate <=> 3-Sulfopyruvate. (2R)-3-Sulfolactate + NAD+ <=> 3-Sulfopyruvate + NADH + H+ (R07136, EC 1.1.1.37). Catalysed by malate dehydrogenase: Mdh1 (105258207); malate dehydrogenase: Mdh2 (105251203).

Compounds on the reference map, across all species:
S-Adenosyl-L-methionine; S-Adenosyl-L-homocysteine; Pyruvate; L-Alanine; L-Aspartate; Glutathione; Sulfate; L-Serine; L-Methionine; Sulfite; L-Cysteine; 2-Oxobutanoate; L-Homocysteine; 5'-Methylthioadenosine; 3-Phospho-D-glycerate; L-Homoserine; Hydrogen sulfide; Methanethiol; L-Aspartate 4-semialdehyde; L-Cystine; L-Cysteate; 3-Sulfino-L-alanine; D-Cysteine; Mercaptopyruvate; O-Acetyl-L-serine; O-Phospho-L-serine; O-Acetyl-L-homoserine; O-Succinyl-L-homoserine; S-Adenosylmethioninamine; 4-Methylthio-2-oxobutanoic acid; 1-Aminocyclopropane-1-carboxylate; L-Homocystine; Thiocysteine; Dehydroalanine; L-Cystathionine; (S)-2-Aminobutanoate; L-Methionine S-oxide; 4-Phospho-L-aspartate; 5-Methylthio-D-ribose; N-Formylmethionine; 3-Phosphonooxypyruvate; S-Inosyl-L-homocysteine; S-Ribosyl-L-homocysteine; S-Methyl-5-thio-D-ribose 1-phosphate; S-Methyl-5-thio-D-ribulose 1-phosphate; Nicotianamine; Aminoacyl-L-methionine; S-Glutathionyl-L-cysteine; 3-Sulfinylpyruvate; 3-Sulfopyruvate; 3-Mercaptolactate; S-Sulfo-L-cysteine; Ethylene; 3-(Methylthio)propanoate; Sulfur dioxide; 1-Deoxy-D-xylulose 5-phosphate; HSO3-; (S)-3-Sulfolactate; (2R)-3-Sulfolactate; 1,2-Dihydroxy-5-(methylthio)pent-1-en-3-one; 2,3-Diketo-5-methylthiopentyl-1-phosphate; 2-Hydroxy-3-keto-5-methylthiopentenyl-1-phosphate; N-Acyl-L-homoserine lactone; 5'-S-Methyl-5'-thioinosine; gamma-L-Glutamyl-L-2-aminobutyrate; Ophthalmate; S-Methyl-1-thio-D-xylulose 5-phosphate

Name of this pathway: Cysteine and methionine metabolism - Camponotus floridanus (Florida carpenter ant)
KEGG pathway cfo00270
Class: Metabolism > Amino acid metabolism

Cysteine and methionine are sulfur-containing amino acids. Cysteine is synthesized from serine through different pathways in different organism groups. In bacteria and plants, cysteine is converted from serine (via acetylserine) by transfer of hydrogen sulfide. In animals, methionine-derived homocysteine is used as sulfur source and its condensation product with serine (cystathionine) is converted to cysteine. Cysteine is metabolized to pyruvate in multiple routes. Methionine is an essential amino acid, which animals cannot synthesize. In bacteria and plants, methionine is synthesized from aspartate. S-Adenosylmethionine (SAM), synthesized from methionine and ATP, is a methyl group donor in many important transfer reactions including DNA methylation for regulation of gene expression. SAM may also be used to regenerate methionine in the methionine salvage pathway.

Modules complete in this genome:
  Methionine degradation (M00035)
  Cysteine biosynthesis, homocysteine + serine => cysteine (M00338)

Related pathways:
  Glycolysis / Gluconeogenesis; Alanine, aspartate and glutamate metabolism; Glycine, serine and threonine metabolism; Valine, leucine and isoleucine biosynthesis; Taurine and hypotaurine metabolism; Glutathione metabolism; Pyruvate metabolism; Propanoate metabolism; Pantothenate and CoA biosynthesis; Terpenoid backbone biosynthesis; Sulfur metabolism
